Glutamate metabolism in Anoxybacillus amylolyticus DSM 15939
Subsystem of EMBL GEMs Anoxybacillus amylolyticus DSM 15939, a genome-scale metabolic model of Anoxybacillus amylolyticus DSM 15939. It holds 3 reactions and 5 genes.
The model file names no subsystems; reactions are grouped by the subsystem or pathway that their identifiers have in BiGG, VMH, KEGG or MetaCyc, so a group may be only a fragment of its pathway.

reaction | equation | compartment | EC | gene rule | PMID
GLNS: Glutamine synthetase | ATP + L-Glutamate + Ammonium -> ADP + L-Glutamine + H+ + Phosphate | cytosol | 6.3.1.2 | WP_066324066.1 or WP_066324733.1 | -
GLUSy: Glutamate synthase (NADPH) | 2-Oxoglutarate + L-Glutamine + H+ + Nicotinamide adenine dinucleotide phosphate - reduced -> 2 L-Glutamate + Nicotinamide adenine dinucleotide phosphate | cytosol | 1.4.1.13 | WP_066325383.1 and WP_066325391.1 | -
GLUDxi: Glutamate dehydrogenase  NAD | L-Glutamate + H2O + Nicotinamide adenine dinucleotide -> 2-Oxoglutarate + H+ + Nicotinamide adenine dinucleotide - reduced + Ammonium | cytosol | 1.4.1.4 | WP_066325885.1 | -